A KEGG organism pathway
Organism: Agrobacterium leguminum (Prokaryotes > Bacteria > Alphaproteobacteria > Agrobacterium)
Genes are placed on KEGG's reference pathway by orthology. The organism may not use every step.

[Interactions and regulation (reference wiring, genes placed by orthology)]
  CFBP4996_11125 [qseC] activates CFBP4996_11130 [qseB] and CFBP4996_18845 [kdpE] by phosphorylation.
  CFBP4996_27305 [cinI] is linked to CFBP4996_27310 [cinR] via N-(3-Hydroxy-7-cis-tetradecenoyl)homoserine lactone.
  CFBP4996_27310 [cinR] induces expression of CFBP4996_27305 [cinI].
  CFBP4996_26150 [traI] is linked to traR via N-(3-Oxooctanoyl)homoserine lactone.
  traR induces expression of CFBP4996_26150 [traI] and trbB group (trbB, trbC, trbJ, trbK, trbL, trbG, trbH, trbI, CFBP4996_26135 [trbD], CFBP4996_26130 [trbE], CFBP4996_26110 [trbF]).
  CFBP4996_25830 [accR]/CFBP4996_28570 [accR] represses expression of traR.
  CFBP4996_25795 [traM] inhibits traR.
  traR induces expression of CFBP4996_25795 [traM].

[Genes]
  hfq (CFBP4996_05525): RNA chaperone Hfq [K03666]
  CFBP4996_06375: 3-deoxy-7-phosphoheptulonate synthase class II [K01626; EC 2.5.1.54]
  CFBP4996_05105: PhzF family phenazine biosynthesis protein [K06998; EC 5.3.3.17]
  CFBP4996_11125: sensor histidine kinase N-terminal domain-containing protein [K07645; EC 2.7.13.3]
  CFBP4996_11130: response regulator transcription factor [K07666]
  CFBP4996_18845: response regulator transcription factor [K07667]
  CFBP4996_27300: autoinducer binding domain-containing protein [K07782]
  CFBP4996_12460: LuxR family transcriptional regulator [K07782]
  CFBP4996_27305: acyl-homoserine-lactone synthase [K20248; EC 2.3.1.184]
  CFBP4996_27310: LuxR family transcriptional regulator [K20252]
  CFBP4996_26150: acyl-homoserine-lactone synthase [K22955; EC 2.3.1.184]
  traR (CFBP4996_25810): transcriptional regulator TraR [K19732]
  traR (CFBP4996_25890): transcriptional regulator TraR [K19732]
  traR (CFBP4996_25955): transcriptional regulator TraR [K19732]
  trbB (CFBP4996_26145): P-type conjugative transfer ATPase TrbB [K20527; EC 7.4.2.8]
  trbC (CFBP4996_26140): conjugal transfer pilin TrbC [K20528]
  CFBP4996_26135: conjugal transfer protein TrbD [K20529]
  CFBP4996_26130: conjugal transfer protein TrbE [K20530; EC 7.4.2.8]
  trbJ (CFBP4996_26125): P-type conjugative transfer protein TrbJ [K20266]
  trbK (CFBP4996_26120): entry exclusion protein TrbK [K20555]
  trbL (CFBP4996_26115): P-type conjugative transfer protein TrbL [K07344]
  CFBP4996_26110: conjugal transfer protein TrbF [K20531]
  trbG (CFBP4996_26105): P-type conjugative transfer protein TrbG [K20532]
  trbH (CFBP4996_26100): conjugal transfer protein TrbH [K20267]
  trbI (CFBP4996_26095): IncP-type conjugal transfer protein TrbI [K20533]
  CFBP4996_25830: DeoR/GlpR family DNA-binding transcription regulator [K20271]
  CFBP4996_28570: DeoR/GlpR family DNA-binding transcription regulator [K20271]
  CFBP4996_25795: transcriptional repressor TraM [K20272]
  CFBP4996_24940: extracellular solute-binding protein [K02055]
  CFBP4996_27370: ABC transporter substrate-binding protein [K02055]
  CFBP4996_28145: ABC transporter substrate-binding protein [K02055]
  CFBP4996_28165: extracellular solute-binding protein [K02055]
  CFBP4996_28405: ABC transporter substrate-binding protein [K02055]
  CFBP4996_09045: ABC transporter substrate-binding protein [K02055]
  CFBP4996_11220: extracellular solute-binding protein [K02055]
  CFBP4996_14620: PotD/PotF family extracellular solute-binding protein [K02055]
  CFBP4996_14705: ABC transporter substrate-binding protein [K02055]
  CFBP4996_18940: ABC transporter substrate-binding protein [K02055]
  CFBP4996_19410: ABC transporter substrate-binding protein [K02055]
  CFBP4996_20525: ABC transporter substrate-binding protein [K02055]
  CFBP4996_22540: ABC transporter substrate-binding protein [K02055]
  CFBP4996_22630: ABC transporter substrate-binding protein [K02055]
  CFBP4996_23435: ABC transporter substrate-binding protein [K02055]
  CFBP4996_24930: ABC transporter permease subunit [K02053]
  CFBP4996_27360: ABC transporter permease [K02053]
  CFBP4996_28130: ABC transporter permease [K02053]
  CFBP4996_28180: ABC transporter permease [K02053]
  CFBP4996_28395: ABC transporter permease [K02053]
  CFBP4996_09055: ABC transporter permease [K02053]
  CFBP4996_11230: ABC transporter permease [K02053]
  CFBP4996_14610: ABC transporter permease [K02053]
  CFBP4996_14690: ABC transporter permease [K02053]
  CFBP4996_18930: ABC transporter permease [K02053]
  CFBP4996_19415: ABC transporter permease [K02053]
  CFBP4996_20535: ABC transporter permease [K02053]
  CFBP4996_22645: ABC transporter permease [K02053]
  CFBP4996_23445: ABC transporter permease [K02053]
  CFBP4996_24935: ABC transporter permease subunit [K02054]
  CFBP4996_27365: ABC transporter permease [K02054]
  CFBP4996_28135: ABC transporter permease [K02054]
  CFBP4996_28400: ABC transporter permease [K02054]
  CFBP4996_09050: ABC transporter permease subunit [K02054]
  CFBP4996_11225: ABC transporter permease [K02054]
  CFBP4996_14615: ABC transporter permease [K02054]
  CFBP4996_14695: ABC transporter permease [K02054]
  CFBP4996_18935: ABC transporter permease [K02054]
  CFBP4996_19420: ABC transporter permease [K02054]
  CFBP4996_20530: ABC transporter permease [K02054]
  CFBP4996_22550: ABC transporter permease [K02054]
  CFBP4996_22640: ABC transporter permease [K02054]
  CFBP4996_23440: ABC transporter permease [K02054]
  CFBP4996_24925: ABC transporter ATP-binding protein [K02052]
  CFBP4996_27355: ABC transporter ATP-binding protein [K02052]
  CFBP4996_28140: ABC transporter ATP-binding protein [K02052]
  CFBP4996_28390: ABC transporter ATP-binding protein [K02052]
  CFBP4996_09060: ABC transporter ATP-binding protein [K02052]
  CFBP4996_11235: ABC transporter ATP-binding protein [K02052]
  CFBP4996_14625: ABC transporter ATP-binding protein [K02052]
  CFBP4996_14700: ABC transporter ATP-binding protein [K02052]
  CFBP4996_18925: ABC transporter ATP-binding protein [K02052]
  CFBP4996_20510: ABC transporter ATP-binding protein [K02052]
  CFBP4996_22535: ABC transporter ATP-binding protein [K02052]
  CFBP4996_22635: ABC transporter ATP-binding protein [K02052]
  CFBP4996_23450: ABC transporter ATP-binding protein [K02052]
  CFBP4996_24545: amino acid ABC transporter substrate-binding protein [K01999]
  CFBP4996_27575: ABC transporter substrate-binding protein [K01999]
  CFBP4996_28845: ABC transporter substrate-binding protein [K01999]
  CFBP4996_29295: ABC transporter substrate-binding protein [K01999]
  CFBP4996_05710: ABC transporter substrate-binding protein [K01999]
  CFBP4996_07505: ABC transporter substrate-binding protein [K01999]
  CFBP4996_09750: branched-chain amino acid ABC transporter substrate-binding protein [K01999]
  CFBP4996_10480: branched-chain amino acid ABC transporter substrate-binding protein [K01999]
  CFBP4996_19975: ABC transporter substrate-binding protein [K01999]
  CFBP4996_20005: ABC transporter substrate-binding protein [K01999]
  CFBP4996_20500: transporter substrate-binding domain-containing protein [K01999]
  CFBP4996_21725: ABC transporter substrate-binding protein [K01999]
  CFBP4996_22275: ABC transporter substrate-binding protein [K01999]
  CFBP4996_23945: ABC transporter substrate-binding protein [K01999]
  CFBP4996_24550: branched-chain amino acid ABC transporter permease [K01997]
  CFBP4996_27540: branched-chain amino acid ABC transporter permease [K01997]
  CFBP4996_28860: branched-chain amino acid ABC transporter permease [K01997]
  CFBP4996_29305: branched-chain amino acid ABC transporter permease [K01997]
  CFBP4996_04000: branched-chain amino acid ABC transporter permease [K01997]
  CFBP4996_05715: branched-chain amino acid ABC transporter permease [K01997]
  CFBP4996_10505: branched-chain amino acid ABC transporter permease [K01997]
  CFBP4996_20000: branched-chain amino acid ABC transporter permease [K01997]
  CFBP4996_21740: branched-chain amino acid ABC transporter permease [K01997]
  CFBP4996_22280: branched-chain amino acid ABC transporter permease [K01997]
  CFBP4996_23940: branched-chain amino acid ABC transporter permease [K01997]
  CFBP4996_24555: branched-chain amino acid ABC transporter permease [K01998]
  CFBP4996_27535: branched-chain amino acid ABC transporter permease [K01998]
  CFBP4996_28865: branched-chain amino acid ABC transporter permease [K01998]
  CFBP4996_29300: branched-chain amino acid ABC transporter permease [K01998]
  CFBP4996_05720: branched-chain amino acid ABC transporter permease [K01998]
  livM (CFBP4996_10500): high-affinity branched-chain amino acid ABC transporter permease LivM [K01998]
  CFBP4996_19995: branched-chain amino acid ABC transporter permease [K01998]
  CFBP4996_21745: branched-chain amino acid ABC transporter permease [K01998]
  livM (CFBP4996_22285): high-affinity branched-chain amino acid ABC transporter permease LivM [K01998]
  CFBP4996_23935: branched-chain amino acid ABC transporter permease [K01998]
  CFBP4996_24560: ABC transporter ATP-binding protein [K01995]
  CFBP4996_27550: ABC transporter ATP-binding protein [K01995]
  CFBP4996_28850: ABC transporter ATP-binding protein [K01995]
  CFBP4996_29310: ABC transporter ATP-binding protein [K01995]
  CFBP4996_05725: ABC transporter ATP-binding protein [K01995]
  CFBP4996_10495: ABC transporter ATP-binding protein [K01995]
  CFBP4996_19990: ABC transporter ATP-binding protein [K01995]
  CFBP4996_21730: ABC transporter ATP-binding protein [K01995]
  CFBP4996_22290: ATP-binding cassette domain-containing protein [K01995]
  CFBP4996_23930: ABC transporter ATP-binding protein [K01995]
  CFBP4996_24565: ABC transporter ATP-binding protein [K01996]
  CFBP4996_27545: ABC transporter ATP-binding protein [K01996]
  CFBP4996_28855: ABC transporter ATP-binding protein [K01996]
  CFBP4996_29290: ABC transporter ATP-binding protein [K01996]
  CFBP4996_05730: ABC transporter ATP-binding protein [K01996]
  CFBP4996_10490: ABC transporter ATP-binding protein [K01996]
  CFBP4996_19985: ABC transporter ATP-binding protein [K01996]
  CFBP4996_21735: ABC transporter ATP-binding protein [K01996]
  CFBP4996_22295: ABC transporter ATP-binding protein [K01996]
  CFBP4996_23925: ABC transporter ATP-binding protein [K01996]
  CFBP4996_29285: AMP-binding protein [K01897; EC 6.2.1.3]
  CFBP4996_00405: long-chain fatty acid--CoA ligase [K01897; EC 6.2.1.3]
  zur (CFBP4996_05970): zinc uptake transcriptional repressor Zur [K09823]
  ribD (CFBP4996_04230): bifunctional diaminohydroxyphosphoribosylaminopyrimidine deaminase/5-amino-6-(5-phosphoribosylamino)uracil reductase RibD [K11752; EC 3.5.4.26, 1.1.1.193]
  CFBP4996_08655: DMT family transporter [K09936]
  CFBP4996_08660: DMT family transporter [K09936]
  CFBP4996_19590: peptide ABC transporter substrate-binding protein [K15580]
  oppB (CFBP4996_19585): oligopeptide ABC transporter permease OppB [K15581]
  CFBP4996_19580: ABC transporter permease subunit [K15582]
  CFBP4996_19575: ABC transporter ATP-binding protein [K10823]
  CFBP4996_24855: ABC transporter substrate-binding protein [K02035]
  CFBP4996_24890: ABC transporter substrate-binding protein [K02035]
  CFBP4996_25835: ABC transporter substrate-binding protein [K02035]
  CFBP4996_26005: ABC transporter substrate-binding protein [K02035]
  CFBP4996_26015: ABC transporter substrate-binding protein [K02035]
  CFBP4996_27880: ABC transporter substrate-binding protein [K02035]
  CFBP4996_28210: ABC transporter substrate-binding protein [K02035]
  CFBP4996_28430: ABC transporter substrate-binding protein [K02035]
  CFBP4996_28565: ABC transporter substrate-binding protein [K02035]
  CFBP4996_28660: ABC transporter substrate-binding protein [K02035]
  CFBP4996_28945: ABC transporter substrate-binding protein [K02035]
  CFBP4996_04345: ABC transporter substrate-binding protein [K02035]
  CFBP4996_07205: extracellular solute-binding protein [K02035]
  CFBP4996_10960: ABC transporter substrate-binding protein [K02035]
  CFBP4996_11440: ABC transporter substrate-binding protein [K02035]
  CFBP4996_11750: ABC transporter substrate-binding protein [K02035]
  CFBP4996_15520: ABC transporter substrate-binding protein [K02035]
  CFBP4996_15840: ABC transporter substrate-binding protein [K02035]
  CFBP4996_16365: ABC transporter substrate-binding protein [K02035]
  CFBP4996_16410: ABC transporter substrate-binding protein [K02035]
  CFBP4996_16660: ABC transporter substrate-binding protein [K02035]
  CFBP4996_16800: ABC transporter substrate-binding protein [K02035]
  CFBP4996_16845: ABC transporter substrate-binding protein [K02035]
  CFBP4996_16860: ABC transporter substrate-binding protein [K02035]
  CFBP4996_16905: ABC transporter substrate-binding protein [K02035]
  CFBP4996_19140: ABC transporter substrate-binding protein [K02035]
  CFBP4996_19535: ABC transporter substrate-binding protein [K02035]
  CFBP4996_20370: ABC transporter substrate-binding protein [K02035]
  CFBP4996_22395: ABC transporter substrate-binding protein [K02035]
  CFBP4996_22435: ABC transporter substrate-binding protein [K02035]
  CFBP4996_23490: ABC transporter substrate-binding protein [K02035]
  CFBP4996_23520: ABC transporter substrate-binding protein [K02035]
  CFBP4996_23560: peptide ABC transporter substrate-binding protein [K02035]
  CFBP4996_23970: ABC transporter substrate-binding protein [K02035]
  CFBP4996_24380: ABC transporter substrate-binding protein [K02035]
  CFBP4996_24860: ABC transporter permease [K02033]
  CFBP4996_24895: ABC transporter permease [K02033]
  CFBP4996_25850: ABC transporter permease [K02033]
  CFBP4996_25975: ABC transporter permease [K02033]
  CFBP4996_26020: ABC transporter permease [K02033]
  CFBP4996_26075: ABC transporter permease [K02033]
  CFBP4996_27875: ABC transporter permease [K02033]
  CFBP4996_28205: ABC transporter permease [K02033]
  CFBP4996_28460: ABC transporter permease [K02033]
  CFBP4996_28550: ABC transporter permease [K02033]
  CFBP4996_28665: ABC transporter permease [K02033]
  CFBP4996_28940: ABC transporter permease [K02033]
  CFBP4996_04325: ABC transporter permease [K02033]
  CFBP4996_10955: ABC transporter permease [K02033]
  CFBP4996_11430: ABC transporter permease [K02033]
  CFBP4996_11755: ABC transporter permease [K02033]
  CFBP4996_15525: ABC transporter permease [K02033]
  CFBP4996_15835: ABC transporter permease [K02033]
  CFBP4996_16385: ABC transporter permease [K02033]
  CFBP4996_16435: ABC transporter permease [K02033]
  CFBP4996_16665: ABC transporter permease [K02033]
  CFBP4996_16805: ABC transporter permease [K02033]
  CFBP4996_16925: ABC transporter permease [K02033]
  CFBP4996_19135: ABC transporter permease [K02033]
  CFBP4996_19555: ABC transporter permease [K02033]
  CFBP4996_20375: ABC transporter permease [K02033]
  CFBP4996_22390: ABC transporter permease [K02033]
  CFBP4996_23495: ABC transporter permease [K02033]
  CFBP4996_23525: ABC transporter permease [K02033]
  CFBP4996_23555: ABC transporter permease [K02033]
  CFBP4996_23965: ABC transporter permease [K02033]
  CFBP4996_24365: ABC transporter permease [K02033]
  CFBP4996_24865: ABC transporter permease [K02034]
  CFBP4996_24900: ABC transporter permease [K02034]
  CFBP4996_25855: ABC transporter permease [K02034]
  CFBP4996_25970: ABC transporter permease [K02034]
  CFBP4996_26025: ABC transporter permease [K02034]
  CFBP4996_27870: ABC transporter permease [K02034]
  CFBP4996_28200: ABC transporter permease [K02034]
  CFBP4996_28465: ABC transporter permease [K02034]
  CFBP4996_28545: ABC transporter permease [K02034]
  CFBP4996_28670: ABC transporter permease [K02034]
  CFBP4996_28935: ABC transporter permease [K02034]
  CFBP4996_04330: ABC transporter permease [K02034]
  CFBP4996_10950: ABC transporter permease [K02034]
  CFBP4996_11425: ABC transporter permease [K02034]
  CFBP4996_11760: ABC transporter permease [K02034]
  CFBP4996_15530: ABC transporter permease [K02034]
  CFBP4996_15830: ABC transporter permease [K02034]
  CFBP4996_16380: ABC transporter permease [K02034]
  CFBP4996_16430: ABC transporter permease [K02034]
  CFBP4996_16670: ABC transporter permease [K02034]
  CFBP4996_16810: ABC transporter permease [K02034]
  CFBP4996_16920: ABC transporter permease [K02034]
  CFBP4996_19130: ABC transporter permease [K02034]
  CFBP4996_19560: ABC transporter permease [K02034]
  CFBP4996_20380: ABC transporter permease [K02034]
  CFBP4996_20665: hypothetical protein [K02034]
  CFBP4996_22385: ABC transporter permease [K02034]
  CFBP4996_23500: ABC transporter permease [K02034]
  CFBP4996_23530: ABC transporter permease [K02034]
  CFBP4996_23550: ABC transporter permease [K02034]
  CFBP4996_23960: ABC transporter permease [K02034]
  CFBP4996_24360: ABC transporter permease [K02034]
  CFBP4996_24870: ABC transporter ATP-binding protein [K02031]
  CFBP4996_24910: ABC transporter ATP-binding protein [K02031]
  CFBP4996_25840: ABC transporter ATP-binding protein [K02031]
  CFBP4996_25965: ABC transporter ATP-binding protein [K02031]
  CFBP4996_26010: ABC transporter ATP-binding protein [K02031]
  CFBP4996_26065: ABC transporter ATP-binding protein [K02031]
  CFBP4996_27860: ABC transporter ATP-binding protein [K02031]
  CFBP4996_28195: dipeptide ABC transporter ATP-binding protein [K02031]
  CFBP4996_28470: ABC transporter ATP-binding protein [K02031]
  CFBP4996_28560: ABC transporter ATP-binding protein [K02031]
  CFBP4996_28675: ATP-binding cassette domain-containing protein [K02031]
  CFBP4996_28930: ABC transporter ATP-binding protein [K02031]
  CFBP4996_04335: ABC transporter ATP-binding protein [K02031]
  CFBP4996_10945: ABC transporter ATP-binding protein [K02031]
  CFBP4996_11420: ABC transporter ATP-binding protein [K02031]
  CFBP4996_11745: ABC transporter ATP-binding protein [K02031]
  CFBP4996_15535: ABC transporter ATP-binding protein [K02031]
  CFBP4996_15805: ABC transporter ATP-binding protein [K02031]
  CFBP4996_16375: ABC transporter ATP-binding protein [K02031]
  CFBP4996_16425: ABC transporter ATP-binding protein [K02031]
  CFBP4996_16675: ABC transporter ATP-binding protein [K02031]
  CFBP4996_16815: ABC transporter ATP-binding protein [K02031]
  CFBP4996_16915: ABC transporter ATP-binding protein [K02031]
  CFBP4996_19125: ABC transporter ATP-binding protein [K02031]
  CFBP4996_19565: ABC transporter ATP-binding protein [K02031]
  CFBP4996_22380: ABC transporter ATP-binding protein [K02031]
  CFBP4996_23505: ABC transporter ATP-binding protein [K02031]
  CFBP4996_23570: ABC transporter ATP-binding protein [K02031]
  CFBP4996_23975: ABC transporter ATP-binding protein [K02031]
  CFBP4996_24355: ABC transporter ATP-binding protein [K02031]
  CFBP4996_25845: ATP-binding cassette domain-containing protein [K02032]
  CFBP4996_28555: ATP-binding cassette domain-containing protein [K02032]
  CFBP4996_10940: ABC transporter ATP-binding protein [K02032]
  CFBP4996_15540: dipeptide/oligopeptide/nickel ABC transporter ATP-binding protein [K02032]
  CFBP4996_16820: ATP-binding cassette domain-containing protein [K02032]
  CFBP4996_23510: ABC transporter ATP-binding protein [K02032]
  yidC (CFBP4996_00295): membrane protein insertase YidC [K03217]
  secDF (CFBP4996_06165): protein translocase subunit SecDF [K12257]
  secE (CFBP4996_08135): preprotein translocase subunit SecE [K03073]
  secG (CFBP4996_06415): preprotein translocase subunit SecG [K03075]
  secY (CFBP4996_07955): preprotein translocase subunit SecY [K03076]
  yajC (CFBP4996_06170): preprotein translocase subunit YajC [K03210]
  secA (CFBP4996_17220): preprotein translocase subunit SecA [K03070; EC 7.4.2.8]
  ftsY (CFBP4996_12290): signal recognition particle-docking protein FtsY [K03110]
  secB (CFBP4996_13020): protein-export chaperone SecB [K03071]
  ffh (CFBP4996_12310): signal recognition particle protein [K03106; EC 3.6.5.4]

The pathway described above: Quorum sensing - Agrobacterium leguminum
KEGG pathway aleg02024
Class: Cellular Processes > Cellular community - prokaryotes
